Methionine biosynthesis in Candidatus Desulfobacillus denitrificans

Genome GCA_017347485.1 (Betaproteobacteria); 7 of 10 orthologous groups present.

- ThrA, Homoserine dehydrogenase (COG0460; EC 1.1.1.3): DSYM_18780 (BBO21179.1, 436 aa)
- MetC, Cystathionine gamma-synthase (COG0626; EC 2.5.1.48): DSYM_10620 (BBO20363.1, 391 aa), DSYM_29760 (BBO22277.1, 398 aa)
- MET2, Homoserine O-acetyltransferase (COG2021; EC 2.3.1.31): DSYM_29310 (BBO22232.1, 376 aa)
- MET17, O-acetylhomoserine sulfhydrylase (COG2873; EC 2.5.1.49): DSYM_12910 (BBO20592.1, 431 aa), DSYM_14150 (BBO20716.1, 427 aa), DSYM_26040 (BBO21905.1, 432 aa)
- MetH1, Methionine synthase I (cobalamin-dependent), methyltransferase domain (COG0646; EC 2.1.1.13): DSYM_00330 (BBO19334.1, 1220 aa)
- MetH2, Methionine synthase I, cobalamin-binding domain (COG1410; EC 2.1.1.13): DSYM_00330 (BBO19334.1, 1220 aa)
- MetK, S-adenosylmethionine synthetase (COG0192; EC 2.5.1.6): DSYM_27380 (BBO22039.1, 388 aa)
Not found in this genome: MetA (COG1897), MetE (COG0620), MetK2 (COG1812)
